Organism: Providencia alcalifaciens DSM 30120
Category: Metabolite Pathway / Metabolic
Propagated by homology from SMP0000984

Description:
Threhalose biosynthesis begins with an Alpha-D-glucose-1-phosphate interacting with an ATP through a glucose-1-phosphate adenylyltransferase resulting in the release of a pyrophosphate and an ADP-glucose. The latter compound interacts in a reversible reaction with an amylose through a glycogen synthase resulting in the release of an ADP and an amylose. Amylose then interacts in a reversible reaction with 1,4-α-glucan branching enzyme resulting in a glycogen Glycogen can also be produced by a reversible reaction with Amylose through a maltodextrin phosphorylase, releasing a phosphate and a glycogen. Glycogen is then transformed into trehalose through a glycogen debranching enzyme. Alpha Alpha Trehalose can be degraded by reacting with with a water molecule through a cytoplasmic trehalase resulting in the release of a Beta-D-glucose and an Alpha-D-glucose.phosphorylated resulting in a Beta-D-glucose 6-phosphate. This compound is phosphorylated and can then join glycolysis Alpha Alpha Trehalose can be degraded in the periplasmic space by reacting with with a water molecule through a periplasmic trehalase resulting in the release of a Beta-D-glucose and an Alpha-D-glucose. The beta-D-glucose can be transported into the cytosol through a PTS permease where it is phosphorylated resulting in a Beta-D-glucose 6-phosphate. This compound can then join glycolysis

Compounds and other labels in the diagram:
Adenosine diphosphate; Adenosine triphosphate; ADP-glucose; Amylose; Fructose 1,6-bisphosphate; Glucose; Glycogen; Hydrogen Ion; Magnesium; Phosphate; Protein; Pyridoxal 5'-phosphate; Pyrophosphate; Water; α,α-trehalose; α-D-Glucose; α-D-glucose-1-phosphate; β-D-Glucose; β-D-Glucose 6-phosphate

Reactions among these elements:
1. 4 Amylose => Glycogen + 2 α-D-Glucose; catalyst: Glycogen debranching enzyme
2. Glycogen <=> α,α-trehalose; catalyst: glycogen debranching enzyme
3. α-D-Glucose <=> β-D-Glucose

Pathway: Secondary Metabolites: Trehalose Biosynthesis and Metabolism (SMP0449327, PW466373)